L-cysteine biosynthesis in Celeribacter indicus

Class: Amino-acid biosynthesis. Proteins placed by automatic annotation (unreviewed entries).

Sub-pathway: L-cysteine from L-serine
Step 1 of 2: serine O-acetyltransferase (EC 2.3.1.30). Genes: P73_1699 (A0A0B5DTL9)
  L-serine + acetyl-CoA = O-acetyl-L-serine + CoA [RHEA:24560]
